L-valine biosynthesis in Metabacillus idriensis

Class: Amino-acid biosynthesis. Proteins placed by automatic annotation (unreviewed entries).

Sub-pathway: L-valine from pyruvate
Step 1 of 4: acetolactate synthase (EC 2.2.1.6). Genes: ilvN (GJU41_23870, A0A6I2MF54), ilvB (GJU41_23865, A0A6I2MGR1)
  2 pyruvate + H(+) = (2S)-2-acetolactate + CO2 [RHEA:25249]
Step 2 of 4: ketol-acid reductoisomerase (NADP(+)) (EC 1.1.1.86); ketol-acid reductoisomerase [NAD(P)(+)] (EC 1.1.1.383). Genes: ilvC (GJU41_23875, A0A6I2MK57)
  (2R)-2,3-dihydroxy-3-methylbutanoate + NADP(+) = (2S)-2-acetolactate + NADPH + H(+) [RHEA:22068]
  (2R,3R)-2,3-dihydroxy-3-methylpentanoate + NADP(+) = (S)-2-ethyl-2-hydroxy-3-oxobutanoate + NADPH + H(+) [RHEA:13493]
Step 3 of 4: dihydroxy-acid dehydratase (EC 4.2.1.9). Genes: ilvD (GJU41_17755, A0A6I2MH77)
  (2R)-2,3-dihydroxy-3-methylbutanoate = 3-methyl-2-oxobutanoate + H2O [RHEA:24809]
  (2R,3R)-2,3-dihydroxy-3-methylpentanoate = (S)-3-methyl-2-oxopentanoate + H2O [RHEA:27694]
Step 4 of 4: branched-chain-amino-acid transaminase (EC 2.6.1.42). Genes: ilvE (GJU41_23860, A0A6I2MF15)
  L-leucine + 2-oxoglutarate = 4-methyl-2-oxopentanoate + L-glutamate [RHEA:18321]
  L-isoleucine + 2-oxoglutarate = (S)-3-methyl-2-oxopentanoate + L-glutamate [RHEA:24801]
  L-valine + 2-oxoglutarate = 3-methyl-2-oxobutanoate + L-glutamate [RHEA:24813]
